A KEGG organism pathway
Organism: Hymenobacter canadensis (Prokaryotes > Bacteria > Bacteroidota > Hymenobacter)
The steps and any description are KEGG's general ones. This genome's genes are matched to them by orthology.

Interactions and regulation (reference wiring, genes placed by orthology):
- Key: -> activation, -| inhibition, => induced expression, =| repressed expression, --- binding, -+- dissociation, ..> indirect effect, -/- lost interaction, ... state change.
- moaD --- moeB
- moaD -> O3303_14290 [MOCS2B]
- O3303_17320 [iscS]/O3303_08380 [iscS] -> moeB

Genes:
- O3303_17320: cysteine desulfurase family protein [K04487; EC 2.8.1.7]
- O3303_08380: IscS subfamily cysteine desulfurase [K04487; EC 2.8.1.7]
- mnmA (O3303_05615): tRNA 2-thiouridine(34) synthase MnmA [K00566; EC 2.8.1.13]
- O3303_14290: molybdenum cofactor biosynthesis protein MoaE [K03635; EC 2.8.1.12]
- moaA (O3303_14280): GTP 3',8-cyclase MoaA [K03639; EC 4.1.99.22]
- moaD (O3303_14285): molybdopterin converting factor subunit 1 [K03636]
- moeB (O3303_14265): molybdopterin-synthase adenylyltransferase MoeB [K21147; EC 2.7.7.80, 2.7.7.-, 2.8.1.11, 2.8.1.-]
- O3303_14295: NTP transferase domain-containing protein [K03637; EC 4.6.1.17]
- moaC (O3303_14300): cyclic pyranopterin monophosphate synthase MoaC [K03637; EC 4.6.1.17]

The pathway described above: Sulfur relay system - Hymenobacter canadensis
KEGG pathway hcw04122
Class: Genetic Information Processing > Folding, sorting and degradation

Ubiquitin and ubiquitin-like proteins (Ubls) are signalling messengers that control many cellular functions, such as cell proliferation, apoptosis, and DNA repair. It is suggested that Ub-protein modification evolved from prokaryotic sulfurtransfer systems. Molybdenum cofactor (Moco) and thiamin are sulfur-containing cofactors whose biosynthesis includes a key sulfur transfer step that uses unique sulfur carrier proteins, MoaD and ThiS. Ubiquitin, MoaD, and ThiS are all structurally related proteins whose C-termini are activated through adenylation by homologous E1-like enzymes. s2T biosynthesis may share similar chemistry with Moco and thiamin synthesis. In Saccharomyces cerevisiae, Urm1 and Uba4 function as part of a ubl protein conjugation system, though they have sequence homology to bacterial sulfur-transfer enzymes and the ability to function in sulfur transfer.
